Fatty acid biosynthesis in Deinococcus detaillensis

Class: Lipid metabolism. Proteins placed by automatic annotation (unreviewed entries).

Member: beta-ketoacyl-[acyl-carrier-protein] synthase III (EC 2.3.1.180). Genes: fabH (FNU79_02320, A0A553V6I0)
  malonyl-[ACP] + acetyl-CoA + H(+) = 3-oxobutanoyl-[ACP] + CO2 + CoA [RHEA:12080]
Member: 3-oxoacyl-[acyl-carrier-protein] reductase (EC 1.1.1.100). Genes: fabG (FNU79_02335, A0A553V6I1)
  a (3R)-hydroxyacyl-[ACP] + NADP(+) = a 3-oxoacyl-[ACP] + NADPH + H(+) [RHEA:17397]
Member: beta-ketoacyl-[acyl-carrier-protein] synthase I (EC 2.3.1.41); beta-ketoacyl-[acyl-carrier-protein] synthase II (EC 2.3.1.179). Genes: fabF (FNU79_02345, A0A553V6H8)
  a fatty acyl-[ACP] + malonyl-[ACP] + H(+) = a 3-oxoacyl-[ACP] + holo-[ACP] + CO2 [RHEA:22836]
  (9Z)-hexadecenoyl-[ACP] + malonyl-[ACP] + H(+) = 3-oxo-(11Z)-octadecenoyl-[ACP] + holo-[ACP] + CO2 [RHEA:55040]
Other members. Genes: accB (FNU79_05825, A0A553V2K9), acpP (FNU79_02340, A0A553V6N3)
